# Glycolysis / Gluconeogenesis - Thiothrix lacustris
KEGG pathway tlc00010
Organism: Thiothrix lacustris (Prokaryotes > Bacteria > other Gammaproteobacteria > Thiothrix)
Projected from a reference pathway through KEGG orthologs, so not all of it need apply to this organism.
Class: Metabolism > Carbohydrate metabolism

[Glycolysis (Embden-Meyerhof pathway), glucose => pyruvate (module M00001, complete in this genome)]
(1) alpha-D-Glucose => alpha-D-Glucose 6-phosphate. ATP + alpha-D-Glucose <=> ADP + alpha-D-Glucose 6-phosphate (R01786, EC 2.7.1.2). Catalysed by glucokinase: glk (RCF98_13315).
(2) alpha-D-Glucose 6-phosphate <=> D-Fructose 6-phosphate (R13199, EC 5.3.1.9). Catalysed by glucose-6-phosphate isomerase: pgi (RCF98_08995).
(3) D-Fructose 6-phosphate => D-Fructose 1,6-bisphosphate. ATP + D-Fructose 6-phosphate <=> ADP + D-Fructose 1,6-bisphosphate (R00756, EC 2.7.1.11). Catalysed by ATP-dependent phosphofructokinase / diphosphate-dependent phosphofructokinase: RCF98_10710.
(4) D-Fructose 1,6-bisphosphate <=> Glycerone phosphate + D-Glyceraldehyde 3-phosphate (R01068, EC 4.1.2.13). Catalysed by fructose-bisphosphate aldolase, class I: RCF98_14190; fructose-bisphosphate aldolase, class II: fba (RCF98_07505).
(5) Glycerone phosphate <=> D-Glyceraldehyde 3-phosphate. D-Glyceraldehyde 3-phosphate <=> Glycerone phosphate (R01015, EC 5.3.1.1). Catalysed by triosephosphate isomerase (TIM): tpiA (RCF98_13495).
(6) D-Glyceraldehyde 3-phosphate <=> 3-Phospho-D-glyceroyl phosphate. D-Glyceraldehyde 3-phosphate + Orthophosphate + NAD+ <=> 3-Phospho-D-glyceroyl phosphate + NADH + H+ (R01061, EC 1.2.1.12). Catalysed by glyceraldehyde 3-phosphate dehydrogenase (phosphorylating): gap (RCF98_07520).
(7) 3-Phospho-D-glyceroyl phosphate <=> 3-Phospho-D-glycerate. ATP + 3-Phospho-D-glycerate <=> ADP + 3-Phospho-D-glyceroyl phosphate (R01512, EC 2.7.2.3). Catalysed by phosphoglycerate kinase: RCF98_07515.
(8) 3-Phospho-D-glycerate <=> 2-Phospho-D-glycerate. 2-Phospho-D-glycerate <=> 3-Phospho-D-glycerate (R01518, EC 5.4.2.12). Catalysed by 2,3-bisphosphoglycerate-independent phosphoglycerate mutase: gpmI (RCF98_07325).
(9) 2-Phospho-D-glycerate <=> Phosphoenolpyruvate. 2-Phospho-D-glycerate <=> Phosphoenolpyruvate + H2O (R00658, EC 4.2.1.11). Catalysed by enolase 1/2/3: eno (RCF98_14625).
(10) Phosphoenolpyruvate => Pyruvate. ATP + Pyruvate <=> ADP + Phosphoenolpyruvate (R00200, EC 2.7.1.40). Catalysed by pyruvate kinase: pyk (RCF98_07510), RCF98_14880.

[Gluconeogenesis, oxaloacetate => fructose-6P (module M00003, complete in this genome)]
(1) Oxaloacetate => Phosphoenolpyruvate. ATP + Oxaloacetate <=> ADP + Phosphoenolpyruvate + CO2 (R00341, EC 4.1.1.49). Catalysed by phosphoenolpyruvate carboxykinase (ATP): pckA (RCF98_00500).
(2) Phosphoenolpyruvate <=> 2-Phospho-D-glycerate. Reaction R00658 (eno), as in step 9 of module M00001.
(3) 2-Phospho-D-glycerate <=> 3-Phospho-D-glycerate. Reaction R01518 (gpmI), as in step 8 of module M00001.
(4) 3-Phospho-D-glycerate <=> 3-Phospho-D-glyceroyl phosphate. Reaction R01512 (RCF98_07515), as in step 7 of module M00001.
(5) 3-Phospho-D-glyceroyl phosphate <=> D-Glyceraldehyde 3-phosphate. Reaction R01061 (gap), as in step 6 of module M00001.
(6) D-Glyceraldehyde 3-phosphate <=> Glycerone phosphate. Reaction R01015 (tpiA), as in step 5 of module M00001.
(7) Glycerone phosphate + D-Glyceraldehyde 3-phosphate <=> D-Fructose 1,6-bisphosphate. Reaction R01068 (RCF98_14190, fba), as in step 4 of module M00001.
(8) D-Fructose 1,6-bisphosphate => D-Fructose 6-phosphate. D-Fructose 1,6-bisphosphate + H2O <=> D-Fructose 6-phosphate + Orthophosphate (R00762, EC 3.1.3.11). Catalysed by fructose-1,6-bisphosphatase I: RCF98_09165.

[Pyruvate oxidation, pyruvate => acetyl-CoA (module M00307, complete in this genome)]
(1) Pyruvate + Thiamin diphosphate => 2-(alpha-Hydroxyethyl)thiamine diphosphate. Pyruvate + Thiamin diphosphate <=> 2-(alpha-Hydroxyethyl)thiamine diphosphate + CO2 (R00014, EC 1.2.4.1). Catalysed by pyruvate dehydrogenase E1 component: aceE (RCF98_08170), aceE (RCF98_17085).
(2) 2-(alpha-Hydroxyethyl)thiamine diphosphate + Enzyme N6-(lipoyl)lysine <=> [Dihydrolipoyllysine-residue acetyltransferase] S-acetyldihydrolipoyllysine + Thiamin diphosphate (R03270, EC 1.2.4.1). Catalysed by pyruvate dehydrogenase E1 component: aceE.
(3) [Dihydrolipoyllysine-residue acetyltransferase] S-acetyldihydrolipoyllysine <=> Acetyl-CoA + Enzyme N6-(dihydrolipoyl)lysine. Acetyl-CoA + Enzyme N6-(dihydrolipoyl)lysine <=> CoA + [Dihydrolipoyllysine-residue acetyltransferase] S-acetyldihydrolipoyllysine (R02569, EC 2.3.1.12). Catalysed by pyruvate dehydrogenase E2 component (dihydrolipoyllysine-residue acetyltransferase): RCF98_08165, aceF (RCF98_17090).
* Alternative to steps 1-3: Pyruvate => Acetyl-CoA. Pyruvate + CoA + NAD+ <=> Acetyl-CoA + CO2 + NADH + H+ (R00209, EC 1.2.1.104). Catalysed by pyruvate dehydrogenase E1 component: aceE; dihydrolipoyl dehydrogenase: lpdA (RCF98_08160), lpdA (RCF98_15450), lpdA (RCF98_17095); pyruvate dehydrogenase E2 component (dihydrolipoyllysine-residue acetyltransferase): RCF98_08165, aceF. Alternatively: 2 Reduced ferredoxin + Acetyl-CoA + CO2 + 2 H+ <=> 2 Oxidized ferredoxin + Pyruvate + CoA (R01196, EC 1.2.7.1). Catalysed by pyruvate ferredoxin oxidoreductase alpha subunit: RCF98_16840; pyruvate ferredoxin oxidoreductase beta subunit: RCF98_16835; pyruvate ferredoxin oxidoreductase gamma subunit: RCF98_16845.
(4) Enzyme N6-(dihydrolipoyl)lysine <=> Enzyme N6-(lipoyl)lysine. Enzyme N6-(dihydrolipoyl)lysine + NAD+ <=> Enzyme N6-(lipoyl)lysine + NADH + H+ (R07618, EC 1.8.1.4). Catalysed by dihydrolipoyl dehydrogenase: lpdA.

[Further reactions]
* beta-D-Glucose => beta-D-Glucose 6-phosphate. ATP + beta-D-Glucose <=> ADP + beta-D-Glucose 6-phosphate (R01600, EC 2.7.1.2). Catalysed by glucokinase: glk.
* alpha-D-Glucose 6-phosphate <=> beta-D-Glucose 6-phosphate (R02739, EC 5.1.3.15, 5.3.1.9). Catalysed by glucose-6-phosphate 1-epimerase: RCF98_15905; glucose-6-phosphate isomerase: pgi.
* alpha-D-Glucose 6-phosphate <=> beta-D-Fructose 6-phosphate (R02740, EC 5.3.1.9). Catalysed by glucose-6-phosphate isomerase: pgi.
* D-Fructose 6-phosphate <=> D-Fructose 1,6-bisphosphate. Diphosphate + D-Fructose 6-phosphate <=> Orthophosphate + D-Fructose 1,6-bisphosphate (R00764, EC 2.7.1.90). Catalysed by ATP-dependent phosphofructokinase / diphosphate-dependent phosphofructokinase: RCF98_10710.
* Pyruvate <=> Phosphoenolpyruvate. ATP + Pyruvate + H2O <=> AMP + Phosphoenolpyruvate + Orthophosphate (R00199, EC 2.7.9.2). Catalysed by pyruvate, water dikinase: ppsA (RCF98_15030).
* Acetate => Acetyl-CoA. ATP + Acetate + CoA <=> AMP + Diphosphate + Acetyl-CoA (R00235, EC 6.2.1.1). Catalysed by acetyl-CoA synthetase: acs (RCF98_06360).
* Acetaldehyde <=> Acetate. Acetaldehyde + NADP+ + H2O <=> Acetate + NADPH + H+ (R00711, EC 1.2.1.-). Catalysed by aldehyde dehydrogenase: RCF98_07405.
* Ethanol <=> Acetaldehyde. Ethanol + NADP+ <=> Acetaldehyde + NADPH + H+ (R00746, EC 1.1.1.2). Catalysed by alcohol dehydrogenase (NADP+): RCF98_15930.
* Ethanol <=> Acetaldehyde. Ethanol + NAD+ <=> Acetaldehyde + NADH + H+ (R00754, EC 1.1.1.1). Catalysed by S-(hydroxymethyl)glutathione dehydrogenase / alcohol dehydrogenase: RCF98_14720.
* D-Glucose 1-phosphate <=> alpha-D-Glucose 6-phosphate (R00959, EC 5.4.2.2). Catalysed by phosphoglucomutase: RCF98_02155; phosphomannomutase / phosphoglucomutase: RCF98_01140.

[Modules complete in this genome]
* Glycolysis, core module involving three-carbon compounds (M00002)
* Gluconeogenesis, oxaloacetate => fructose-6P (M00003)
* Glycolysis (Embden-Meyerhof pathway), glucose => pyruvate (M00001)
* Pyruvate oxidation, pyruvate => acetyl-CoA (M00307)
